MapMan bin: Protein homeostasis > ubiquitin-proteasome system > 26S proteasome > 19S regulatory particle > non-ATPase components
Species: Citrus clementina
Database: MapMan bin assignment (PLAZA 5.0)
Identifier: 19.2.5.2.2
Parent bin: Protein homeostasis > ubiquitin-proteasome system > 26S proteasome > 19S regulatory particle
Child terms with annotated genes: Protein homeostasis > ubiquitin-proteasome system > 26S proteasome > 19S regulatory particle > non-ATPase components > regulatory component RPN1 (1); Protein homeostasis > ubiquitin-proteasome system > 26S proteasome > 19S regulatory particle > non-ATPase components > regulatory component RPN11 (1); Protein homeostasis > ubiquitin-proteasome system > 26S proteasome > 19S regulatory particle > non-ATPase components > regulatory component RPN12 (1); Protein homeostasis > ubiquitin-proteasome system > 26S proteasome > 19S regulatory particle > non-ATPase components > regulatory component RPN13 (1); Protein homeostasis > ubiquitin-proteasome system > 26S proteasome > 19S regulatory particle > non-ATPase components > regulatory component RPN2 (1); Protein homeostasis > ubiquitin-proteasome system > 26S proteasome > 19S regulatory particle > non-ATPase components > regulatory component RPN3 (1); Protein homeostasis > ubiquitin-proteasome system > 26S proteasome > 19S regulatory particle > non-ATPase components > regulatory component RPN5 (1); Protein homeostasis > ubiquitin-proteasome system > 26S proteasome > 19S regulatory particle > non-ATPase components > regulatory component RPN6 (1); Protein homeostasis > ubiquitin-proteasome system > 26S proteasome > 19S regulatory particle > non-ATPase components > regulatory component RPN7 (1); Protein homeostasis > ubiquitin-proteasome system > 26S proteasome > 19S regulatory particle > non-ATPase components > regulatory component RPN8 (1); Protein homeostasis > ubiquitin-proteasome system > 26S proteasome > 19S regulatory particle > non-ATPase components > regulatory component RPN9 (1); Protein homeostasis > ubiquitin-proteasome system > 26S proteasome > 19S regulatory particle > non-ATPase components > regulatory component RPN10 (2)

Protein homeostasis > ubiquitin-proteasome system > 26S proteasome > 19S regulatory particle > non-ATPase components > regulatory component RPN1 (1):
- LOC18050738 (26S proteasome non-ATPase regulatory subunit 2 homolog A)

Protein homeostasis > ubiquitin-proteasome system > 26S proteasome > 19S regulatory particle > non-ATPase components > regulatory component RPN11 (1):
LOC18040283

Protein homeostasis > ubiquitin-proteasome system > 26S proteasome > 19S regulatory particle > non-ATPase components > regulatory component RPN12 (1):
- LOC18046060 (26S proteasome non-ATPase regulatory subunit 8 homolog A)

Protein homeostasis > ubiquitin-proteasome system > 26S proteasome > 19S regulatory particle > non-ATPase components > regulatory component RPN13 (1):
- LOC18055936 (26S proteasome regulatory subunit RPN13)

Protein homeostasis > ubiquitin-proteasome system > 26S proteasome > 19S regulatory particle > non-ATPase components > regulatory component RPN2 (1):
LOC18033411

Protein homeostasis > ubiquitin-proteasome system > 26S proteasome > 19S regulatory particle > non-ATPase components > regulatory component RPN3 (1):
LOC18034021

Protein homeostasis > ubiquitin-proteasome system > 26S proteasome > 19S regulatory particle > non-ATPase components > regulatory component RPN5 (1):
- LOC18037339 (26S proteasome non-ATPase regulatory subunit 12 homolog A)

Protein homeostasis > ubiquitin-proteasome system > 26S proteasome > 19S regulatory particle > non-ATPase components > regulatory component RPN6 (1):
LOC18056110

Protein homeostasis > ubiquitin-proteasome system > 26S proteasome > 19S regulatory particle > non-ATPase components > regulatory component RPN7 (1):
LOC18047732

Protein homeostasis > ubiquitin-proteasome system > 26S proteasome > 19S regulatory particle > non-ATPase components > regulatory component RPN8 (1):
LOC18039414

Protein homeostasis > ubiquitin-proteasome system > 26S proteasome > 19S regulatory particle > non-ATPase components > regulatory component RPN9 (1):
LOC18042532

Protein homeostasis > ubiquitin-proteasome system > 26S proteasome > 19S regulatory particle > non-ATPase components > regulatory component RPN10 (2):
LOC18035426, LOC18036619
